proanthocyanidins biosynthesis from flavanols

Organism: Glycine max
Source: SoyCyc table of 20230103 (computationally predicted pathway/genome database)

Identifier: PWY-641
Pathway class: Proanthocyanidin Biosynthesis
Linked pathways: an anthocyanidin -> anthocyanin biosynthesis; (2R,3S,4S)-leucocyanidin -> leucopelargonidin and leucocyanidin biosynthesis; (2R,3S,4S)-leucopelargonidin -> leucopelargonidin and leucocyanidin biosynthesis
Evidence in the reference record: experimental
References: PMID 12376625, 12368498, 11549766, 11283341

Summary (from the reference record of this pathway):
Proanthocyanin biosynthesis occurs in Arabidopsis mainly in the seed coat. Proanthocyanidin is a condensed tannin, or polymeric flavonol.

Reactions in order:
1. a (2R,3S,4S)-leucoanthocyanidin + 2-oxoglutarate + dioxygen => a (4S)- 2,3-dehydroflavan-3,4-diol + succinate + CO2 + H2O (EC 1.14.20.4; RXN-18348)
   enzyme: anthocyanidin synthase, encoded by Glyma.02G257700, Glyma.01G214200, Glyma.11G230800, Glyma.11G202600, Glyma.11G027700, Glyma.14G058700, Glyma.06G128200, Glyma.03G057100, Glyma.18G026500, Glyma.18G201900
2. a (4S)- 2,3-dehydroflavan-3,4-diol + H+ => an anthocyanidin with a 3-hydroxy group + H2O (RXN-18349; spontaneous)
3. an anthocyanidin with a 3-hydroxy group + 2 NAD(P)H + H+ => a (2R,3R)-flavan-3-ol + 2 NAD(P)+ (EC 1.3.1.77; RXN-10693)
   enzyme: anthocyanidin reductase, encoded by Glyma.08G062100, Glyma.08G062000
4. a (2R,3R)-flavan-3-ol + UDP-α-D-glucose => a (2R,3R)-flavan-3-ol-3'-O-glucoside + UDP + H+ (EC 2.4.1; RXN-17698)
   enzyme: (2R,3R)-flavan-3-ol glucosyltransferase, encoded by Glyma.08G338700, Glyma.08G338200, Glyma.08G338500, Glyma.08G338300, Glyma.08G338600, Glyma.08G367000, Glyma.08G338100, Glyma.08G338900, Glyma.08G338800, Glyma.01G074600, Glyma.07G116500, Glyma.07G110300, Glyma.07G119400, Glyma.07G110500, Glyma.03G091200, Glyma.03G116100, Glyma.03G104800, Glyma.03G104700, Glyma.03G104500, Glyma.03G115800, Glyma.19G102800
5. a (2R,3S,4S)-leucoanthocyanidin + NADPH + H+ => a (2R,3S)-flavan-3-ol + NADP+ + H2O (EC 1.17.1.3; RXN-10692)
   enzyme: leucoanthocyanidin reductase, encoded by Glyma.20G185700, Glyma.10G204800
6. a (2R,3S)-flavan-3-ol + UDP-α-D-glucose => a (2R,3S)-flavan-3-ol-3'-O-glucoside + UDP + H+ (EC 2.4.1; RXN-17699)
   no enzyme is linked to this step in the database
7. a (2R,3R)-flavan-3-ol-3'-O-glucoside + a (2R,3S)-flavan-3-ol-3'-O-glucoside + dioxygen => a proanthocyanidin + 2 H2O + 2 β-D-glucopyranose (RXN-10691)
   no enzyme is linked to this step in the database
   follows step 4

Genes (35): Glyma.02G257700, Glyma.01G214200, Glyma.11G230800, Glyma.11G202600, Glyma.11G027700, Glyma.14G058700, Glyma.06G128200, Glyma.03G057100, Glyma.18G026500, Glyma.18G201900, Glyma.08G062100, Glyma.08G062000, Glyma.08G338700, Glyma.08G338200, Glyma.08G338500, Glyma.08G338300, Glyma.08G338600, Glyma.08G367000, Glyma.08G338100, Glyma.08G338900, Glyma.08G338800, Glyma.01G074600, Glyma.07G116500, Glyma.07G110300, Glyma.07G119400, Glyma.07G110500, Glyma.03G091200, Glyma.03G116100, Glyma.03G104800, Glyma.03G104700, Glyma.03G104500, Glyma.03G115800, Glyma.19G102800, Glyma.20G185700, Glyma.10G204800
